Alpha-ribazole biosynthesis in Actinokineospora iranica

Class: Nucleoside biosynthesis. Proteins placed by automatic annotation (unreviewed entries).

Sub-pathway: alpha-ribazole from 5,6-dimethylbenzimidazole
Step 1 of 2: nicotinate-nucleotide--dimethylbenzimidazole phosphoribosyltransferase (EC 2.4.2.21). Genes: cobT (SAMN05216174_10386, A0A1G6MXM9)
  5,6-dimethylbenzimidazole + nicotinate beta-D-ribonucleotide = alpha-ribazole 5'-phosphate + nicotinate + H(+) [RHEA:11196]
